7-cyano-7-deazaguanine biosynthesis in Owenweeksia hongkongensis DSM 17368

Class: Purine metabolism. Proteins placed by automatic annotation (unreviewed entries).

Member: 6-carboxytetrahydropterin synthase (EC 4.1.2.50). Genes: Oweho_1869 (G8R1S2), Oweho_3446 (G8R5S9), Oweho_3544 (G8R785)
  7,8-dihydroneopterin 3'-triphosphate + H2O = 6-carboxy-5,6,7,8-tetrahydropterin + triphosphate + acetaldehyde + 2 H(+) [RHEA:27966]
Member: 7-carboxy-7-deazaguanine synthase (EC 4.3.99.3). Genes: queE (Oweho_0792, G8R255)
  6-carboxy-5,6,7,8-tetrahydropterin + H(+) = 7-carboxy-7-carbaguanine + NH4(+) [RHEA:27974]
